Organism: Cupriavidus alkaliphilus. Proteins placed by automatic annotation (unreviewed entries).

Sub-pathway: L-valine from pyruvate
Step 1 of 4: acetolactate synthase (EC 2.2.1.6). Genes: FHX61_003000 (A0A7W4U5K9)
  2 pyruvate + H(+) = (2S)-2-acetolactate + CO2 [RHEA:25249]
Step 2 of 4: ketol-acid reductoisomerase (NADP(+)) (EC 1.1.1.86); ketol-acid reductoisomerase [NAD(P)(+)] (EC 1.1.1.383). Genes: ilvC (FHX61_002998, A0A7W4VB14)
  (2R)-2,3-dihydroxy-3-methylbutanoate + NADP(+) = (2S)-2-acetolactate + NADPH + H(+) [RHEA:22068]
  (2R,3R)-2,3-dihydroxy-3-methylpentanoate + NADP(+) = (S)-2-ethyl-2-hydroxy-3-oxobutanoate + NADPH + H(+) [RHEA:13493]
Step 3 of 4: dihydroxy-acid dehydratase (EC 4.2.1.9). Genes: ilvD (FHX61_000303, A0A7W4V5Z6), ilvD (FHX61_004210, A0A7W4YTJ4)
  (2R)-2,3-dihydroxy-3-methylbutanoate = 3-methyl-2-oxobutanoate + H2O [RHEA:24809]
  (2R,3R)-2,3-dihydroxy-3-methylpentanoate = (S)-3-methyl-2-oxopentanoate + H2O [RHEA:27694]
Step 4 of 4: branched-chain-amino-acid transaminase (EC 2.6.1.42). Genes: ilvE (FHX61_003385, A0A7W4U795)
  L-leucine + 2-oxoglutarate = 4-methyl-2-oxopentanoate + L-glutamate [RHEA:18321]
  L-valine + 2-oxoglutarate = 3-methyl-2-oxobutanoate + L-glutamate [RHEA:24813]
  L-isoleucine + 2-oxoglutarate = (S)-3-methyl-2-oxopentanoate + L-glutamate [RHEA:24801]
Step 4 of 4: branched-chain-amino-acid transaminase (EC 2.6.1.42). Genes: FHX61_005448 (A0A7W4YUQ3)
  L-isoleucine + 2-oxoglutarate = (S)-3-methyl-2-oxopentanoate + L-glutamate [RHEA:24801]
  L-leucine + 2-oxoglutarate = 4-methyl-2-oxopentanoate + L-glutamate [RHEA:18321]
  L-valine + 2-oxoglutarate = 3-methyl-2-oxobutanoate + L-glutamate [RHEA:24813]

Not placed at a step:
Other members. Genes: FHX61_002999 (A0A7W4VB00)

Pathway: L-valine biosynthesis (amino-acid biosynthesis) in Cupriavidus alkaliphilus.
